One subsystem of EMBL GEMs Fervidobacterium nodosum Rt17 B1, a genome-scale metabolic model of Fervidobacterium nodosum Rt17 B1: 17 reactions and 8 genes.
The model file names no subsystems; reactions are grouped by the subsystem or pathway that their identifiers have in BiGG, VMH, KEGG or MetaCyc, so a group may be only a fragment of its pathway.

1. 4-aminobutyrate transaminase, EC 2.6.1.19
   4-Aminobutanoate + 2-Oxoglutarate -> L-Glutamate + Succinic semialdehyde  (cytosol)
   Genes: WP_011993266.1

2. N-acetylglutamate synthase, EC 2.3.1.1
   Acetyl-CoA + L-Glutamate -> N-Acetyl-L-glutamate + CoA + H+  (cytosol)

3. Acetylornithine transaminase, EC 2.6.1.11
   N2-Acetyl-L-ornithine + 2-Oxoglutarate <-> N-Acetyl-L-glutamate 5-semialdehyde + L-Glutamate  (cytosol)
   Genes: WP_011993266.1

4. N-acetylornithine deacetylase
   N-Acetyl-L-glutamate 5-semialdehyde + H2O -> Acetate + L-Glutamate 5-semialdehyde  (cytosol)

5. L-glutamate 5-semialdehyde dehydratase (spontaneous)
   L-Glutamate 5-semialdehyde -> 1-Pyrroline-5-carboxylate + H+ + H2O  (cytosol)
   Genes: none (spontaneous)

6. 1-pyrroline-5-carboxylate dehydrogenase, EC 1.5.1.12
   1-Pyrroline-5-carboxylate + 2 H2O + NAD+ -> L-Glutamate + H+ + NADH  (cytosol)
   Genes: WP_011994767.1

7. Pyrroline-5-carboxylate reductase, EC 1.5.1.2
   1-Pyrroline-5-carboxylate + 2 H+ + NADPH -> NADP+ + L-Proline  (cytosol)

8. Adenosylmethionine decarboxylase, EC 4.1.1.50
   S-Adenosyl-L-methionine + H+ -> S-Adenosylmethioninamine + CO2  (cytosol)
   Genes: WP_011994483.1

9. Spermidine synthase, EC 2.5.1.16
   S-Adenosylmethioninamine + Putrescine -> 5-Methylthioadenosine + H+ + Spermidine  (cytosol)
   Genes: WP_011994482.1

10. Methylthioadenosine nucleosidase, EC 3.2.2.9
   5-Methylthioadenosine + H2O -> 5-Methylthio-D-ribose + Adenine  (cytosol)
   Genes: WP_011993994.1

11. 5-methylthioribose kinase, EC 2.7.1.100
   5-Methylthio-D-ribose + ATP -> ADP + H+ + 5-Methylthio-5-deoxy-D-ribose 1-phosphate  (cytosol)

12. 5-methylthioribose-1-phosphate isomerase, EC 5.3.1.23
   5-Methylthio-5-deoxy-D-ribose 1-phosphate <-> 5-Methylthio-5-deoxy-D-ribulose 1-phosphate  (cytosol)
   Genes: WP_011994667.1

13. 5-Methylthio-5-deoxy-D-ribulose 1-phosphate dehydratase, EC 4.2.1.109
   5-Methylthio-5-deoxy-D-ribulose 1-phosphate -> H2O + 2,3-diketo-5-methylthio-1-phosphopentane  (cytosol)

14. 2,3-diketo-5-methylthio-1-phosphopentane degradation reaction
   3 H2O + 2 NAD+ + 2,3-diketo-5-methylthio-1-phosphopentane -> Formate + 4 H+ + 2 NADH + Phosphate + 2-keto-4-methylthiobutyrate  (cytosol)

15. Ornithine carbamoyltransferase, EC 2.1.3.3
   Carbamoyl phosphate + Ornithine <-> L-Citrulline + H+ + Phosphate  (cytosol)
   Genes: WP_041256861.1

16. Ornithine Decarboxylase, EC 4.1.1.17
   H+ + Ornithine -> CO2 + Putrescine  (cytosol)
   Genes: WP_011993858.1

17. Ornithine transaminase, EC 2.6.1.13
   2-Oxoglutarate + Ornithine -> L-Glutamate + L-Glutamate 5-semialdehyde  (cytosol)
   Genes: WP_011993266.1

Subsystem: Arginine and proline metabolism